16bestgem Nannochloropsis gaditana: anaerobic energy metabolism (invertebrates, cytosol)
Organism: Microchloropsis gaditana
6 reactions and 23 genes.

reaction | equation | compartment | EC | gene rule | PMID
ALANINE-AMINOTRANSFERASE-RXN: alanine aminotransferase | 2-oxoglutarate + L-alanine ⇌ L-glutamate + pyruvate | cytosol | - | (Naga_100127g11) or (Naga_100020g17) or (Naga_100127g11 and Naga_100020g17) | -
ASPAMINOTRANS-RXN: aspartate aminotransferase | L-aspartate + 2-oxoglutarate ⇌ oxaloacetate + L-glutamate | cytosol | - | (Naga_100063g5) or (Naga_100041g30) or (Naga_100017g28) or (Naga_100041g30 and Naga_100010g40) or (Naga_100010g40) or (Naga_100003g167) or (Naga_100144g10) or (Naga_100027g55) | -
4.1.1.32-RXN: GTP:oxaloacetate carboxy-lyase (transphosphorylating) | oxaloacetate + GTP ⇌ CO2 + phosphoenolpyruvate + GDP | cytosol | - | (Naga_100056g12) or (Naga_100201g6) or (Naga_100016g66) | -
PEPDEPHOS-RXN: pyruvate kinase | H+ + phosphoenolpyruvate + ADP → pyruvate + ATP | cytosol | - | (Naga_100072g23) or (Naga_100200g7) or (Naga_100197g3) or (Naga_100069g7) or (Naga_100035g36 and Naga_100200g7) or (Naga_100029g9) or (Naga_100035g36) | -
RXN-12481: ITP:oxaloacetate carboxy-lyase (transphosphorylating) | oxaloacetate + ITP ⇌ CO2 + phosphoenolpyruvate + IDP | cytosol | - | (Naga_100056g12) or (Naga_100201g6) or (Naga_100016g66) | -
MALATE-DEH-RXN: malate dehydrogenase | (S)-malate + NAD+ ⇌ oxaloacetate + NADH + H+ | cytosol | - | (Naga_101068g1) or (Naga_100008g23) or (Naga_101050g3) or (Naga_100855g2) or (Naga_100256g6) | -

Genes: Naga_100056g12, Naga_100201g6, Naga_100016g66, Naga_100127g11, Naga_100020g17, Naga_100063g5, Naga_100041g30, Naga_100017g28, Naga_100010g40, Naga_100003g167, Naga_100144g10, Naga_100027g55, Naga_101068g1, Naga_100008g23, Naga_101050g3, Naga_100855g2, Naga_100256g6, Naga_100072g23, Naga_100200g7, Naga_100197g3, Naga_100069g7, Naga_100035g36, Naga_100029g9